D-Glutamine and D-glutamate metabolism in Thermococcus kodakarensis KOD1
Subsystem of KBase model GCF_000009965.1, a genome-scale metabolic model of Thermococcus kodakarensis KOD1. It holds 3 reactions.
The model file names no subsystems; reactions are grouped by the subsystem or pathway that their identifiers have in BiGG, VMH, KEGG or MetaCyc, so a group may be only a fragment of its pathway.

reaction | equation | compartment | EC | gene rule | PMID
glutamate racemase | L-Glutamate → D-Glutamate | cytosol | 5.1.1.3 | - | -
UDP-N-acetylmuramoyl-L-alanine:D-glutamate ligase(ADP-forming) | ATP + D-Glutamate + UDP-N-acetylmuramoyl-L-alanine → ADP + Phosphate + H+ + UDP-N-acetylmuramoyl-L-alanyl-D-glutamate | cytosol | 6.3.2.9 | - | -
UDP-N-acetylmuramate:L-alanine ligase (ADP-forming) | ATP + L-Alanine + UDP-MurNAc → ADP + Phosphate + H+ + UDP-N-acetylmuramoyl-L-alanine | cytosol | 6.3.2.8 | - | -